Protein translocation > endoplasmic reticulum > co-translational insertion system > SRP (signal recognition particle) complex > component SRP54
Vanilla planifolia, MapMan bin assignment (PLAZA 5.0)

Identifier: 23.3.1.1.5
Parent bin: Protein translocation > endoplasmic reticulum > co-translational insertion system > SRP (signal recognition particle) complex

Genes assigned to this bin (1):
- HPP92_005474
